# Glycolysis / Gluconeogenesis - Methylomonas sp. LW13
KEGG pathway metl00010
Organism: Methylomonas sp. LW13 (Prokaryotes > Bacteria > other Gammaproteobacteria > Methylomonas)
Derived from the reference map by orthology, which does not show that the pathway is active here.
Class: Metabolism > Carbohydrate metabolism

Glycolysis, core module involving three-carbon compounds (module M00002, complete in this genome)
Step 1: Glycerone phosphate <=> D-Glyceraldehyde 3-phosphate. D-Glyceraldehyde 3-phosphate <=> Glycerone phosphate (R01015, EC 5.3.1.1). Catalysed by triosephosphate isomerase (TIM): U737_18035.
Step 2: D-Glyceraldehyde 3-phosphate <=> 3-Phospho-D-glyceroyl phosphate. D-Glyceraldehyde 3-phosphate + Orthophosphate + NAD+ <=> 3-Phospho-D-glyceroyl phosphate + NADH + H+ (R01061, EC 1.2.1.12). Catalysed by glyceraldehyde 3-phosphate dehydrogenase (phosphorylating): U737_04445, gap (U737_07370).
Step 3: 3-Phospho-D-glyceroyl phosphate <=> 3-Phospho-D-glycerate. ATP + 3-Phospho-D-glycerate <=> ADP + 3-Phospho-D-glyceroyl phosphate (R01512, EC 2.7.2.3). Catalysed by phosphoglycerate kinase: pgk (U737_19205).
Step 4: 3-Phospho-D-glycerate <=> 2-Phospho-D-glycerate. 2-Phospho-D-glycerate <=> 3-Phospho-D-glycerate (R01518, EC 5.4.2.12). Catalysed by 2,3-bisphosphoglycerate-independent phosphoglycerate mutase: U737_21055.
Step 5: 2-Phospho-D-glycerate <=> Phosphoenolpyruvate. 2-Phospho-D-glycerate <=> Phosphoenolpyruvate + H2O (R00658, EC 4.2.1.11). Catalysed by enolase 1/2/3: U737_05695.
Step 6: Phosphoenolpyruvate => Pyruvate. ATP + Pyruvate <=> ADP + Phosphoenolpyruvate (R00200, EC 2.7.1.40). Catalysed by pyruvate kinase: pyk (U737_07375).

Pyruvate oxidation, pyruvate => acetyl-CoA (module M00307, complete in this genome)
Step 1: Pyruvate + Thiamin diphosphate => 2-(alpha-Hydroxyethyl)thiamine diphosphate. Pyruvate + Thiamin diphosphate <=> 2-(alpha-Hydroxyethyl)thiamine diphosphate + CO2 (R00014, EC 1.2.4.1). Catalysed by pyruvate dehydrogenase E1 component: aceE (U737_01240).
Step 2: 2-(alpha-Hydroxyethyl)thiamine diphosphate + Enzyme N6-(lipoyl)lysine <=> [Dihydrolipoyllysine-residue acetyltransferase] S-acetyldihydrolipoyllysine + Thiamin diphosphate (R03270, EC 1.2.4.1). Catalysed by pyruvate dehydrogenase E1 component: aceE.
Step 3: [Dihydrolipoyllysine-residue acetyltransferase] S-acetyldihydrolipoyllysine <=> Acetyl-CoA + Enzyme N6-(dihydrolipoyl)lysine. Acetyl-CoA + Enzyme N6-(dihydrolipoyl)lysine <=> CoA + [Dihydrolipoyllysine-residue acetyltransferase] S-acetyldihydrolipoyllysine (R02569, EC 2.3.1.12). Catalysed by pyruvate dehydrogenase E2 component (dihydrolipoyllysine-residue acetyltransferase): U737_01235.
  Alternative to steps 1-3: Pyruvate => Acetyl-CoA. Pyruvate + CoA + NAD+ <=> Acetyl-CoA + CO2 + NADH + H+ (R00209, EC 1.2.1.104). Catalysed by pyruvate dehydrogenase E1 component: aceE; dihydrolipoyl dehydrogenase: lpdA (U737_01210); pyruvate dehydrogenase E2 component (dihydrolipoyllysine-residue acetyltransferase): U737_01235. Alternatively: 2 Reduced ferredoxin + Acetyl-CoA + CO2 + 2 H+ <=> 2 Oxidized ferredoxin + Pyruvate + CoA (R01196, EC 1.2.7.1). Catalysed by pyruvate-ferredoxin/flavodoxin oxidoreductase: nifJ (U737_16130). Alternatively: Pyruvate + CoA + Oxidized flavodoxin <=> Acetyl-CoA + CO2 + Reduced flavodoxin (R10866, EC 1.2.8.1). Catalysed by pyruvate-ferredoxin/flavodoxin oxidoreductase: nifJ.
Step 4: Enzyme N6-(dihydrolipoyl)lysine <=> Enzyme N6-(lipoyl)lysine. Enzyme N6-(dihydrolipoyl)lysine + NAD+ <=> Enzyme N6-(lipoyl)lysine + NADH + H+ (R07618, EC 1.8.1.4). Catalysed by dihydrolipoyl dehydrogenase: lpdA.

Glycolysis (Embden-Meyerhof pathway), glucose => pyruvate (module M00001, partly present)
Step 1: alpha-D-Glucose => alpha-D-Glucose 6-phosphate. ATP + alpha-D-Glucose <=> ADP + alpha-D-Glucose 6-phosphate (R01786, EC 2.7.1.2). Catalysed by glucokinase: glk (U737_02660). Alternatively: Polyphosphate + alpha-D-Glucose <=> Polyphosphate + alpha-D-Glucose 6-phosphate (R02189, EC 2.7.1.63). Catalysed by polyphosphate glucokinase: U737_17000.
Step 2: alpha-D-Glucose 6-phosphate <=> D-Fructose 6-phosphate (R13199, EC 5.3.1.9). Catalysed by glucose-6-phosphate isomerase: U737_01905.
Step 3: D-Fructose 6-phosphate => D-Fructose 1,6-bisphosphate. Reaction R00756 or R05805. No gene is listed for this step.
Step 4: D-Fructose 1,6-bisphosphate <=> Glycerone phosphate + D-Glyceraldehyde 3-phosphate (R01068, EC 4.1.2.13). Catalysed by fructose-bisphosphate aldolase, class II: U737_17890, U737_22190.
Step 5: Glycerone phosphate <=> D-Glyceraldehyde 3-phosphate. Reaction R01015 (U737_18035), as in step 1 of module M00002.
Step 6: D-Glyceraldehyde 3-phosphate <=> 3-Phospho-D-glyceroyl phosphate. Reaction R01061 (U737_04445, gap), as in step 2 of module M00002.
Step 7: 3-Phospho-D-glyceroyl phosphate <=> 3-Phospho-D-glycerate. Reaction R01512 (pgk), as in step 3 of module M00002.
Step 8: 3-Phospho-D-glycerate <=> 2-Phospho-D-glycerate. Reaction R01518 (U737_21055), as in step 4 of module M00002.
Step 9: 2-Phospho-D-glycerate <=> Phosphoenolpyruvate. Reaction R00658 (U737_05695), as in step 5 of module M00002.
Step 10: Phosphoenolpyruvate => Pyruvate. Reaction R00200 (pyk), as in step 6 of module M00002.

Further reactions
  D-Fructose 1,6-bisphosphate => D-Fructose 6-phosphate. D-Fructose 1,6-bisphosphate + H2O <=> D-Fructose 6-phosphate + Orthophosphate (R00762, EC 3.1.3.11). Catalysed by fructose-1,6-bisphosphatase I: U737_11375.
  beta-D-Glucose => beta-D-Glucose 6-phosphate. ATP + beta-D-Glucose <=> ADP + beta-D-Glucose 6-phosphate (R01600, EC 2.7.1.2). Catalysed by glucokinase: glk.
  beta-D-Glucose => beta-D-Glucose 6-phosphate. Polyphosphate + beta-D-Glucose <=> Polyphosphate + beta-D-Glucose 6-phosphate (R02187, EC 2.7.1.63). Catalysed by polyphosphate glucokinase: U737_17000.
  alpha-D-Glucose 6-phosphate <=> beta-D-Glucose 6-phosphate (R02739, EC 5.3.1.9). Catalysed by glucose-6-phosphate isomerase: U737_01905.
  alpha-D-Glucose 6-phosphate <=> beta-D-Fructose 6-phosphate (R02740, EC 5.3.1.9). Catalysed by glucose-6-phosphate isomerase: U737_01905.
  D-Fructose 6-phosphate <=> D-Fructose 1,6-bisphosphate. Diphosphate + D-Fructose 6-phosphate <=> Orthophosphate + D-Fructose 1,6-bisphosphate (R00764, EC 2.7.1.90). Catalysed by diphosphate-dependent phosphofructokinase: U737_03545.
  Pyruvate <=> Phosphoenolpyruvate. ATP + Pyruvate + H2O <=> AMP + Phosphoenolpyruvate + Orthophosphate (R00199, EC 2.7.9.2). Catalysed by pyruvate, water dikinase: U737_08055.
  Pyruvate <=> Phosphoenolpyruvate. ATP + Pyruvate + Orthophosphate <=> AMP + Phosphoenolpyruvate + Diphosphate (R00206, EC 2.7.9.1). Catalysed by pyruvate, orthophosphate dikinase: U737_08415.
  Acetate => Acetyl-CoA. ATP + Acetate + CoA <=> AMP + Diphosphate + Acetyl-CoA (R00235, EC 6.2.1.1). Catalysed by acetyl-CoA synthetase: acs (U737_11300).
  Ethanol <=> Acetaldehyde. Ethanol + NADP+ <=> Acetaldehyde + NADPH + H+ (R00746, EC 1.1.1.2). Catalysed by alcohol dehydrogenase (NADP+): U737_02180.
  D-Glucose 1-phosphate <=> alpha-D-Glucose 6-phosphate (R00959, EC 5.4.2.2). Catalysed by phosphoglucomutase: U737_01165; phosphomannomutase / phosphoglucomutase: U737_20670.
  Ethanol <=> Acetaldehyde. Ethanol + 2 Ferricytochrome cL <=> Acetaldehyde + 2 Ferrocytochrome cL + 2 H+ (R09127, EC 1.1.2.7). Catalysed by methanol dehydrogenase (cytochrome c) subunit 1: U737_12050; methanol dehydrogenase (cytochrome c) subunit 2: U737_12035.

Modules complete in this genome
  Glycolysis, core module involving three-carbon compounds (M00002)
  Pyruvate oxidation, pyruvate => acetyl-CoA (M00307)
